# Ubiquinone and other terpenoid-quinone biosynthesis - Pyrobaculum ferrireducens
KEGG pathway pyr00130
Organism: Pyrobaculum ferrireducens (Prokaryotes > Archaea > Thermoproteota > Pyrobaculum)
Projected from a reference pathway through KEGG orthologs, so not all of it need apply to this organism.
Class: Metabolism > Metabolism of cofactors and vitamins

[Menaquinone biosynthesis, modified futalosine pathway (module M00931, partly present)]
(1) Chorismate => 3-[(1-Carboxyvinyl)oxy]benzoate. Reaction R10666. No gene is listed for this step.
(2) 3-[(1-Carboxyvinyl)oxy]benzoate => 6-Amino-6-deoxyfutalosine. S-Adenosyl-L-methionine + 3-[(1-Carboxyvinyl)oxy]benzoate + H2O <=> 6-Amino-6-deoxyfutalosine + L-Methionine + HCO3- (R10667, EC 2.5.1.120). Catalysed by aminodeoxyfutalosine synthase: P186_2546.
(3) 6-Amino-6-deoxyfutalosine => Dehypoxanthine futalosine. Reaction R10668. No gene is listed for this step.
(4) Dehypoxanthine futalosine => Cyclic dehypoxanthine futalosine. Dehypoxanthine futalosine + S-Adenosyl-L-methionine <=> Cyclic dehypoxanthine futalosine + 5'-Deoxyadenosine + L-Methionine (R08588, EC 1.21.98.1). Catalysed by cyclic dehypoxanthinyl futalosine synthase: P186_2547.
(5) Cyclic dehypoxanthine futalosine => 1,4-Dihydroxy-6-naphthoate. Cyclic dehypoxanthine futalosine <=> 1,4-Dihydroxy-6-naphthoate + Glycerone (R08589, EC 4.1.99.29). Catalysed by 5,8-dihydroxy-2-naphthoate synthase: P186_2679.

[Further reactions]
- 4-Hydroxybenzoate + all-trans-Polyprenyl diphosphate => 4-Hydroxy-3-polyprenylbenzoate. all-trans-Polyprenyl diphosphate + 4-Hydroxybenzoate <=> 4-Hydroxy-3-polyprenylbenzoate + Diphosphate (R05000, EC 2.5.1.39). Catalysed by 4-hydroxybenzoate polyprenyltransferase: P186_0497.
- 2-Methoxy-6-all-trans-polyprenyl-1,4-benzoquinol => 5-Methoxy-2-methyl-3-(all-trans-polyprenyl)benzene-1,4-diol. S-Adenosyl-L-methionine + 2-Methoxy-6-all-trans-polyprenyl-1,4-benzoquinol <=> S-Adenosyl-L-homocysteine + 5-Methoxy-2-methyl-3-(all-trans-polyprenyl)benzene-1,4-diol (R09737, EC 2.1.1.201). Catalysed by demethylmenaquinone methyltransferase / 2-methoxy-6-polyprenyl-1,4-benzoquinol methylase: P186_0589.
- Demethylmenaquinol => Menaquinol. Demethylmenaquinol + S-Adenosyl-L-methionine <=> Menaquinol + S-Adenosyl-L-homocysteine (R09736, EC 2.1.1.163). Catalysed by demethylmenaquinone methyltransferase / 2-methoxy-6-polyprenyl-1,4-benzoquinol methylase: P186_0589.
- 4-Hydroxy-3-polyprenylbenzoate => 2-Polyprenylphenol. 2-Polyprenylphenol + CO2 <=> 4-Hydroxy-3-polyprenylbenzoate (R04985, EC 4.1.1.98). Catalysed by flavin prenyltransferase: P186_2752.
- 2-Polyprenyl-6-methoxy-1,4-benzoquinone + S-Adenosyl-L-methionine <=> 2-Polyprenyl-3-methyl-6-methoxy-1,4-benzoquinone + S-Adenosyl-L-homocysteine (R08774). Catalysed by demethylmenaquinone methyltransferase / 2-methoxy-6-polyprenyl-1,4-benzoquinol methylase: P186_0589.
